Protein lipoylation via endogenous pathway in Thalassovita taeanensis

Class: Protein modification. Proteins placed by automatic annotation (unreviewed entries).

Sub-pathway: protein N(6)-(lipoyl)lysine from octanoyl-[acyl-carrier-protein]
Step 1 of 2: lipoyl(octanoyl) transferase (EC 2.3.1.181). Genes: lipB (SAMN04488092_105192, A0A1H9EW35)
  octanoyl-[ACP] + L-lysyl-[protein] = N(6)-octanoyl-L-lysyl-[protein] + holo-[ACP] + H(+) [RHEA:17665]
Step 2 of 2: lipoyl synthase (EC 2.8.1.8). Genes: lipA (SAMN04488092_101330, A0A1H8Z7E5)
  [[Fe-S] cluster scaffold protein carrying a second [4Fe-4S](2+) cluster] + N(6)-octanoyl-L-lysyl-[protein] + 2 oxidized [2Fe-2S]-[ferredoxin] + 2 S-adenosyl-L-methionine + 4 H(+) = [[Fe-S] cluster scaffold protein] + N(6)-[(R)-dihydrolipoyl]-L-lysyl-[protein] + 4 Fe(3+) + 2 hydrogen sulfide + 2 5'-deoxyadenosine + 2 L-methionine + 2 reduced [2Fe-2S]-[ferredoxin] [RHEA:16585]
